Organism: Klugiella xanthotipulae. Proteins placed by automatic annotation (unreviewed entries).

Member: phosphatidylglycerol--prolipoprotein diacylglyceryl transferase (EC 2.5.1.145). Genes: lgt (FB466_2280, A0A543HSN2)
  L-cysteinyl-[prolipoprotein] + a 1,2-diacyl-sn-glycero-3-phospho-(1'-sn-glycerol) = an S-1,2-diacyl-sn-glyceryl-L-cysteinyl-[prolipoprotein] + sn-glycerol 1-phosphate + H(+) [RHEA:56712]

Pathway: lipoprotein biosynthesis (diacylglyceryl transfer) (protein modification) in Klugiella xanthotipulae.
